Pathway: Porphyrin metabolism - Brucella ceti TE28753-12
KEGG pathway bcee00860
Organism: Brucella ceti TE28753-12 (Prokaryotes > Bacteria > Alphaproteobacteria > Brucella)
Genes are placed on KEGG's reference pathway by orthology. The organism may not use every step.
Class: Metabolism > Metabolism of cofactors and vitamins

Porphyrins are a group of chemical compounds with the backbone ring structure consisting of four linked pyrrole units. Metal complexes of porphyrins, as well as those of corrinoids with the one-carbon shorter ring structure, play important biological roles. They include iron-containing heme, magnesium-containing chlorophyll, nickel-containing coenzyme F430 and cobalt-containing cobamide (such as vitamin B12 coenzyme) as shown in this map.

Cobalamin biosynthesis, anaerobic, uroporphyrinogen III => sirohydrochlorin => cobyrinate a,c-diamide (module M00924, partly present):
1. Uroporphyrinogen III => Precorrin 2. 2 S-Adenosyl-L-methionine + Uroporphyrinogen III <=> 2 S-Adenosyl-L-homocysteine + Precorrin 2 (R03194, EC 2.1.1.107). Catalysed by uroporphyrin-III C-methyltransferase / precorrin-2 dehydrogenase / sirohydrochlorin ferrochelatase: V568_102015; uroporphyrin-III C-methyltransferase: V568_100774.
2. Precorrin 2 => Sirohydrochlorin. Precorrin 2 + NAD+ <=> Sirohydrochlorin + NADH + H+ (R03947, EC 1.3.1.76). Catalysed by uroporphyrin-III C-methyltransferase / precorrin-2 dehydrogenase / sirohydrochlorin ferrochelatase: V568_102015.
3. Sirohydrochlorin => Cobalt-sirohydrochlorin. Reaction R05807. No gene is listed for this step.
4. Cobalt-sirohydrochlorin => Cobalt-factor III. Cobalt-sirohydrochlorin + S-Adenosyl-L-methionine <=> Cobalt-factor III + S-Adenosyl-L-homocysteine (R05808, EC 2.1.1.151). Catalysed by precorrin-2/cobalt-factor-2 C20-methyltransferase: V568_100784.
5. Cobalt-factor III => Cobalt-precorrin 4. Reaction R11580. No gene is listed for this step.
6. Cobalt-precorrin 4 => Cobalt-precorrin 5A. Cobalt-precorrin 4 + S-Adenosyl-L-methionine <=> Cobalt-precorrin 5A + S-Adenosyl-L-homocysteine (R05810, EC 2.1.1.271). Catalysed by precorrin-4/cobalt-precorrin-4 C11-methyltransferase: V568_100771.
7. Cobalt-precorrin 5A => Cobalt-precorrin 5B. Reaction R07772. No gene is listed for this step.
8. Cobalt-precorrin 5B => Cobalt-precorrin 6. Cobalt-precorrin 5B + S-Adenosyl-L-methionine <=> Cobalt-precorrin 6 + S-Adenosyl-L-homocysteine (R07773, EC 2.1.1.195). Catalysed by cobalt-precorrin-5B (C1)-methyltransferase: cbiD (V568_100773).
9. Cobalt-precorrin 6 => Cobalt-dihydro-precorrin 6. Cobalt-precorrin 6 + NADH + H+ <=> Cobalt-dihydro-precorrin 6 + NAD+ (R05812, EC 1.3.1.106). Catalysed by precorrin-6A/cobalt-precorrin-6A reductase: V568_100772.
10. Cobalt-dihydro-precorrin 6 => Cobalt-precorrin 7. Cobalt-dihydro-precorrin 6 + S-Adenosyl-L-methionine <=> Cobalt-precorrin 7 + S-Adenosyl-L-homocysteine + CO2 (R07774, EC 2.1.1.196). Catalysed by precorrin-6B C5,15-methyltransferase / cobalt-precorrin-6B C5,C15-methyltransferase: V568_100788.
11. Cobalt-precorrin 7 => Cobalt-precorrin 8. Cobalt-precorrin 7 + S-Adenosyl-L-methionine <=> Cobalt-precorrin 8 + S-Adenosyl-L-homocysteine (R07775, EC 2.1.1.289). Catalysed by precorrin-6B C5,15-methyltransferase / cobalt-precorrin-6B C5,C15-methyltransferase: V568_100788.
12. Cobalt-precorrin 8 <=> Cobyrinate (R05814, EC 5.4.99.60). Catalysed by precorrin-8X/cobalt-precorrin-8 methylmutase: V568_100785.
13. Cobyrinate => Cob(II)yrinate a,c diamide. Cobyrinate + 2 L-Glutamine + 2 ATP + 2 H2O <=> Cob(II)yrinate a,c diamide + 2 L-Glutamate + 2 ADP + 2 Orthophosphate (R05815, EC 6.3.5.11). Catalysed by cobyrinic acid a,c-diamide synthase: V568_100775.

Heme biosynthesis, plants and bacteria, glutamate => heme (module M00121, partly present):
1. L-Glutamate => L-Glutamyl-tRNA(Glu). tRNA(Glu) + L-Glutamate + ATP <=> L-Glutamyl-tRNA(Glu) + Diphosphate + AMP (R05578, EC 6.1.1.17). Catalysed by glutamyl-tRNA synthetase: gltX_1 (V568_100932), gltX_2 (V568_101085).
2. L-Glutamyl-tRNA(Glu) => (S)-4-Amino-5-oxopentanoate. Reaction R04109. No gene is listed for this step.
3. (S)-4-Amino-5-oxopentanoate => 5-Aminolevulinate. 5-Aminolevulinate <=> (S)-4-Amino-5-oxopentanoate (R02272, EC 5.4.3.8). Catalysed by glutamate-1-semialdehyde 2,1-aminomutase: V568_200933.
4. 5-Aminolevulinate => Porphobilinogen. 2 5-Aminolevulinate <=> Porphobilinogen + 2 H2O (R00036, EC 4.2.1.24). Catalysed by porphobilinogen synthase: V568_101364.
5. Porphobilinogen => Hydroxymethylbilane. 4 Porphobilinogen + H2O <=> Hydroxymethylbilane + 4 Ammonia (R00084, EC 2.5.1.61). Catalysed by hydroxymethylbilane synthase: hemC (V568_100182).
6. Hydroxymethylbilane => Uroporphyrinogen III. Hydroxymethylbilane <=> Uroporphyrinogen III + H2O (R03165, EC 4.2.1.75). Catalysed by uroporphyrinogen-III synthase: V568_100183.
7. Uroporphyrinogen III => Coproporphyrinogen III. Uroporphyrinogen III <=> Coproporphyrinogen III + 4 CO2 (R03197, EC 4.1.1.37). Catalysed by uroporphyrinogen decarboxylase: V568_100001.
8. Coproporphyrinogen III => Protoporphyrinogen IX. Coproporphyrinogen III + Oxygen <=> Protoporphyrinogen IX + 2 CO2 + 2 H2O (R03220, EC 1.3.3.3). Catalysed by coproporphyrinogen III oxidase: V568_100515. Alternatively: Coproporphyrinogen III + 2 S-Adenosyl-L-methionine <=> Protoporphyrinogen IX + 2 CO2 + 2 L-Methionine + 2 5'-Deoxyadenosine (R06895, EC 1.3.98.3). Catalysed by oxygen-independent coproporphyrinogen III oxidase: V568_200108.
9. Protoporphyrinogen IX => Protoporphyrin. Protoporphyrinogen IX + 3 Acceptor <=> Protoporphyrin + 3 Reduced acceptor (R12605, EC 1.3.99.-). Catalysed by protoporphyrinogen IX oxidase: V568_100002.
10. Protoporphyrin => Heme. Reaction R00310. No gene is listed for this step.

Cobalamin biosynthesis, cobyrinate a,c-diamide => cobalamin (module M00122, partly present):
1. Cob(II)yrinate a,c diamide => Adenosyl cobyrinate a,c diamide. 2 ATP + 2 Cob(II)yrinate a,c diamide + [Reduced NADPH---hemoprotein reductase] <=> 2 Triphosphate + 2 Adenosyl cobyrinate a,c diamide + [Oxidized NADPH---hemoprotein reductase] (R12184, EC 2.5.1.17). Catalysed by cob(I)alamin adenosyltransferase: V568_100097; cob(I)alamin adenosyltransferase: V568_100766.
2. Adenosyl cobyrinate a,c diamide => Adenosyl cobyrinate hexaamide. Reaction R05225. No gene is listed for this step.
3. Adenosyl cobyrinate hexaamide => Adenosyl cobinamide. ATP + Adenosyl cobyrinate hexaamide + (R)-1-Aminopropan-2-ol <=> ADP + Orthophosphate + Adenosyl cobinamide (R07302, EC 6.3.1.10). Catalysed by cobalamin biosynthesis protein CobC: V568_100776; adenosylcobinamide-phosphate synthase: cobD_1 (V568_100777).
4. Adenosyl cobinamide => Adenosyl cobinamide phosphate. Adenosyl cobinamide + ATP <=> Adenosyl cobinamide phosphate + ADP (R05221, EC 2.7.1.156). Catalysed by adenosylcobinamide kinase / adenosylcobinamide-phosphate guanylyltransferase: V568_100760. Alternatively: Adenosyl cobinamide + GTP <=> Adenosyl cobinamide phosphate + GDP (R06558, EC 2.7.1.156). Catalysed by adenosylcobinamide kinase / adenosylcobinamide-phosphate guanylyltransferase: V568_100760.
- Alternative to steps 3-4: Adenosyl cobyrinate hexaamide => Adenosyl cobinamide phosphate. Adenosyl cobyrinate hexaamide + D-1-Aminopropan-2-ol O-phosphate + ATP <=> Adenosyl cobinamide phosphate + ADP + Orthophosphate (R06529, EC 6.3.1.10). Catalysed by cobalamin biosynthesis protein CobC: V568_100776; adenosylcobinamide-phosphate synthase: cobD_1.
5. Adenosyl cobinamide phosphate => Adenosine-GDP-cobinamide. Adenosyl cobinamide phosphate + GTP <=> Adenosine-GDP-cobinamide + Diphosphate (R05222, EC 2.7.7.62). Catalysed by adenosylcobinamide kinase / adenosylcobinamide-phosphate guanylyltransferase: V568_100760.
6. New starting compound: Dimethylbenzimidazole => N1-(5-Phospho-alpha-D-ribosyl)-5,6-dimethylbenzimidazole. Nicotinate D-ribonucleotide + Dimethylbenzimidazole <=> Nicotinate + N1-(5-Phospho-alpha-D-ribosyl)-5,6-dimethylbenzimidazole + H+ (R04148, EC 2.4.2.21). Catalysed by nicotinate-nucleotide--dimethylbenzimidazole phosphoribosyltransferase: cobT (V568_101247).
7. N1-(5-Phospho-alpha-D-ribosyl)-5,6-dimethylbenzimidazole => alpha-Ribazole. Reaction R04594. No gene is listed for this step.
8. Adenosine-GDP-cobinamide + alpha-Ribazole => Cobamide coenzyme. Cobamide coenzyme + GMP <=> Adenosine-GDP-cobinamide + alpha-Ribazole (R05223, EC 2.7.8.26). Catalysed by adenosylcobinamide-GDP ribazoletransferase: V568_101248.

Cobalamin biosynthesis, aerobic, uroporphyrinogen III => precorrin 2 => cobyrinate a,c-diamide (module M00925, partly present):
1. Uroporphyrinogen III => Precorrin 2. Reaction R03194 (V568_102015, V568_100774), as in step 1 of module M00924.
2. Precorrin 2 => Precorrin 3A. S-Adenosyl-L-methionine + Precorrin 2 <=> S-Adenosyl-L-homocysteine + Precorrin 3A + H+ (R03948, EC 2.1.1.130). Catalysed by precorrin-2/cobalt-factor-2 C20-methyltransferase: V568_100784.
3. Precorrin 3A => Precorrin 3B. Reaction R05217. No gene is listed for this step.
4. Precorrin 3B => Precorrin 4. Reaction R05180. No gene is listed for this step.
5. Precorrin 4 => Precorrin 5. S-Adenosyl-L-methionine + Precorrin 4 <=> S-Adenosyl-L-homocysteine + Precorrin 5 (R05181, EC 2.1.1.133). Catalysed by precorrin-4/cobalt-precorrin-4 C11-methyltransferase: V568_100771.
6. Precorrin 5 => Precorrin 6X. Reaction R05219. No gene is listed for this step.
7. Precorrin 6X => Precorrin 6Y. Precorrin 6Y + NADP+ <=> Precorrin 6X + NADPH + H+ (R05150, EC 1.3.1.54). Catalysed by precorrin-6A/cobalt-precorrin-6A reductase: V568_100772.
8. Precorrin 6Y => Precorrin 8X. 2 S-Adenosyl-L-methionine + Precorrin 6Y <=> 2 S-Adenosyl-L-homocysteine + Precorrin 8X + CO2 (R05149, EC 2.1.1.132). Catalysed by precorrin-6B C5,15-methyltransferase / cobalt-precorrin-6B C5,C15-methyltransferase: V568_100788.
9. Precorrin 8X <=> Hydrogenobyrinate (R05177, EC 5.4.99.61). Catalysed by precorrin-8X/cobalt-precorrin-8 methylmutase: V568_100785.
10. Hydrogenobyrinate => Hydrogenobyrinate a,c diamide. Hydrogenobyrinate + 2 L-Glutamine + 2 ATP + 2 H2O <=> Hydrogenobyrinate a,c diamide + 2 Orthophosphate + 2 L-Glutamate + 2 ADP (R05224, EC 6.3.5.9). Catalysed by cobyrinic acid a,c-diamide synthase: V568_100775.
11. Hydrogenobyrinate a,c diamide => Cob(II)yrinate a,c diamide. Hydrogenobyrinate a,c diamide + Cobalt ion + ATP + H2O <=> Cob(II)yrinate a,c diamide + Orthophosphate + ADP + H+ (R05227, EC 6.6.1.2). Catalysed by cobaltochelatase CobS: V568_100049; cobaltochelatase CobT: V568_100050.

Further reactions:
- Sirohydrochlorin => Siroheme. Siroheme + 2 H+ <=> Fe2+ + Sirohydrochlorin (R02864, EC 4.99.1.4). Catalysed by uroporphyrin-III C-methyltransferase / precorrin-2 dehydrogenase / sirohydrochlorin ferrochelatase: V568_102015.
- Cob(II)yrinate a,c diamide => Cob(I)yrinate a,c diamide. 2 Cob(II)yrinate a,c diamide + Reduced FMN <=> 2 Cob(I)yrinate a,c diamide + FMN + 2 H+ (R05218, EC 1.16.8.-). Catalysed by cob(II)yrinic acid a,c-diamide reductase: V568_100780.
- Cob(I)yrinate a,c diamide => Adenosyl cobyrinate a,c diamide. Cob(I)yrinate a,c diamide + ATP <=> Adenosyl cobyrinate a,c diamide + Triphosphate (R05220, EC 2.5.1.17). Catalysed by cob(I)alamin adenosyltransferase: V568_100097; cob(I)alamin adenosyltransferase: V568_100766.
- Uroporphyrinogen I => Coproporphyrinogen I. Uroporphyrinogen I <=> Coproporphyrinogen I + 4 CO2 (R04972, EC 4.1.1.37). Catalysed by uroporphyrinogen decarboxylase: V568_100001.
- Fe2+ => Fe3+. Oxygen + 4 Fe2+ + 4 H+ <=> 4 Fe3+ + 2 H2O (R00078, EC 1.16.3.1). Catalysed by bacterioferritin: V568_200789.
- Heme => Heme O. Heme + H2O + trans,trans-Farnesyl diphosphate <=> Heme O + Diphosphate (R07411, EC 2.5.1.141). Catalysed by heme o synthase: cyoE (V568_101672).
- Heme O => Heme A. Heme O + H2O + 2 Acceptor <=> Heme A + 2 Reduced acceptor (R07412, EC 1.17.99.9). Catalysed by heme a synthase: V568_101336.
- Cob(I)alamin => Cobamide coenzyme. ATP + Cob(I)alamin <=> Triphosphate + Cobamide coenzyme (R01492, EC 2.5.1.17). Catalysed by cob(I)alamin adenosyltransferase: V568_100097; cob(I)alamin adenosyltransferase: V568_100766.
- Cobinamide => Adenosyl cobinamide. ATP + Cobinamide <=> Triphosphate + Adenosyl cobinamide (R07268, EC 2.5.1.17). Catalysed by cob(I)alamin adenosyltransferase: V568_100097; cob(I)alamin adenosyltransferase: V568_100766.

Compounds on the reference map, across all species:
L-Glutamate; Heme; Glycine; L-Threonine; Cobamide coenzyme; 5-Aminolevulinate; Bilirubin; Biliverdin; Cytochrome c; Cob(II)alamin; Siroheme; Cob(I)alamin; Porphobilinogen; Aquacob(III)alamin; Hydroxymethylbilane; Uroporphyrinogen III; Protoporphyrinogen IX; Hemoglobin; Chlorophyllide; Protoporphyrin; Precorrin 2; Uroporphyrin III; 4,5-Dioxopentanoate; Cyanocobalamin; Protochlorophyllide; L-Glutamyl-tRNA(Glu); Transferrin[Fe(II)]2; Dimethylbenzimidazole; Transferrin[Fe(III)]2; (R)-1-Aminopropan-2-ol; Coproporphyrinogen III; Aminoimidazole ribotide; Magnesium protoporphyrin; (S)-4-Amino-5-oxopentanoate; D-1-Aminopropan-2-ol O-phosphate; Magnesium protoporphyrin monomethyl ester; N1-(5-Phospho-alpha-D-ribosyl)-5,6-dimethylbenzimidazole; Chlorophyll a; Chlorophyll b; Uroporphyrinogen I; Uroporphyrin I; Coproporphyrinogen I; Coproporphyrin I; Coproporphyrin III; Precorrin 3A; Cobyrinate; Cobinamide; alpha-Ribazole; Coenzyme F430; Sirohydrochlorin; Apoferritin; Apotransferrin; Oxyhemoglobin; Myoglobin; Cytochrome a; Catalase; Peroxidase; (3Z)-Phycocyanobilin; Bilirubin beta-diglucuronide; L-Urobilinogen; I-Urobilinogen; D-Urobilinogen; L-Urobilin; Urobilin; D-Urobilin; Pheophytin a; Bacteriopheophytin; (3Z)-Phycoerythrobilin; (3Z)-Phytochromobilin; Precorrin 6Y; Precorrin 6X; Hydrogenobyrinate; Precorrin 3B; Precorrin 4; Precorrin 8X; Precorrin 5; Hydrogenobyrinate a,c diamide; Cob(II)yrinate a,c diamide; Cob(I)yrinate a,c diamide; Adenosyl cobyrinate a,c diamide; Adenosyl cobyrinate hexaamide; Adenosyl cobinamide; Adenosyl cobinamide phosphate; Adenosine-GDP-cobinamide; Bacteriochlorophyll a; Bacteriochlorophyll b; Cobalt-sirohydrochlorin; Cobalt-precorrin 4; Cobalt-precorrin 6; Cobalt-dihydro-precorrin 6; Cobalt-precorrin 8; 15,16-Dihydrobiliverdin; 13(1)-Hydroxy-magnesium-protoporphyrin IX 13-monomethyl ester; 13(1)-Oxo-magnesium-protoporphyrin IX 13-monomethyl ester; Divinylprotochlorophyllide; Divinyl chlorophyllide a; Divinylchlorophyll a; Zn-Bacteriochlorophyll a; L-Threonine O-3-phosphate; Fe2+; Fe3+; Heme A; Heme O; Cobalt-precorrin 5A; Cobalt-precorrin 5B; Cobalt-precorrin 7; 7(1)-Hydroxychlorophyllide a; Chlorophyllide b; Cobalt-factor III; Pheophorbide a; Red chlorophyll catabolite; Pyropheophorbide a; Primary fluorescent chlorophyll catabolite; 7(1)-Hydroxychlorophyll a; 3-Vinylbacteriochlorophyllide a; 3-Hydroxyethylbacteriochlorophyllide a; 3-Hydroxyethylchlorophyllide a; Bacteriochlorophyllide a; Bacteriochlorophyllide b; 8-Ethyl-12-methyl-3-vinylbacteriochlorophyllide d; Bacteriochlorophyllide d; Bacteriochlorophyllide c; Bacteriochlorophyll d; Bacteriochlorophyll c; Ferritin; 5-Oxo-delta-bilirubin; Geranylgeranyl bacteriochlorophyllide a; Fe-coproporphyrin III; 8,12-Diethyl-3-vinylbacteriochlorophyllide d; 12-Ethyl-8-propyl-3-vinylbacteriochlorophyllide d; 12-Ethyl-8-isobutyl-3-vinylbacteriochlorophyllide d; 8-Ethyl-12-methylbacteriochlorophyllide d; 8,12-Diethylbacteriochlorophyllide d; 12-Ethyl-8-propylbacteriochlorophyllide d; 12-Ethyl-8-isobutylbacteriochlorophyllide d; Geranylgeranyl bacteriochlorophyllide b; Nickel-sirohydrochlorin; Nickel-sirohydrochlorin a,c-diamide; 15,17(3)-Seco-F430-17(3)-acid; Bacteriochlorophyllide e; Biliverdin-IX-delta; Biliverdin-IX-beta; 5-Hydroxybenzimidazole; 12,18-Didecarboxysiroheme; Dihydro-heme d1; Heme d1; 5-Methoxybenzimidazole; 5-Methoxy-6-methylbenzimidazole

Related pathways:
- Purine metabolism; Alanine, aspartate and glutamate metabolism; Glycine, serine and threonine metabolism; Riboflavin metabolism
